One carbon pool by folate - Colletes gigas
KEGG pathway cgig00670
Organism: Colletes gigas (Eukaryotes > Animals > Insects > Hymenoptera)
Projected from a reference pathway through KEGG orthologs, so not all of it need apply to this organism.
Class: Metabolism > Metabolism of cofactors and vitamins

C1-unit interconversion, eukaryotes (module M00141, complete in this genome)
Step 1: Tetrahydrofolate <=> 5,10-Methylenetetrahydrofolate. 5,10-Methylenetetrahydrofolate + Glycine + H2O <=> Tetrahydrofolate + L-Serine (R00945, EC 2.1.2.1). Catalysed by glycine hydroxymethyltransferase: Shmt (122401938).
Step 2: 5,10-Methylenetetrahydrofolate <=> 5,10-Methenyltetrahydrofolate. 5,10-Methylenetetrahydrofolate + NADP+ <=> 5,10-Methenyltetrahydrofolate + NADPH (R01220, EC 1.5.1.5). Catalysed by methylenetetrahydrofolate dehydrogenase (NADP+) / methenyltetrahydrofolate cyclohydrolase / formyltetrahydrofolate synthetase: pug (122400645). Alternatively: 5,10-Methylenetetrahydrofolate + NAD+ <=> 5,10-Methenyltetrahydrofolate + NADH (R01218, EC 1.5.1.15). Catalysed by methylenetetrahydrofolate dehydrogenase(NAD+) / 5,10-methenyltetrahydrofolate cyclohydrolase: Nmdmc (122404982).
Step 3: 5,10-Methenyltetrahydrofolate <=> 10-Formyltetrahydrofolate. 5,10-Methenyltetrahydrofolate + H2O <=> 10-Formyltetrahydrofolate + H+ (R01655, EC 3.5.4.9). Catalysed by methylenetetrahydrofolate dehydrogenase (NADP+) / methenyltetrahydrofolate cyclohydrolase / formyltetrahydrofolate synthetase: pug; methylenetetrahydrofolate dehydrogenase(NAD+) / 5,10-methenyltetrahydrofolate cyclohydrolase: Nmdmc.
Step 4: 10-Formyltetrahydrofolate <=> Tetrahydrofolate. Tetrahydrofolate + Formate + ATP <=> ADP + Orthophosphate + 10-Formyltetrahydrofolate (R00943, EC 6.3.4.3). Catalysed by methylenetetrahydrofolate dehydrogenase (NADP+) / methenyltetrahydrofolate cyclohydrolase / formyltetrahydrofolate synthetase: pug.

Further reactions
  Tetrahydrofolate <=> 5,10-Methylenetetrahydrofolate. [Protein]-S8-aminomethyldihydrolipoyllysine + Tetrahydrofolate <=> Dihydrolipoylprotein + 5,10-Methylenetetrahydrofolate + Ammonia (R04125, EC 2.1.2.10). Catalysed by glycine cleavage system T protein (aminomethyltransferase): 122399400.
  5,10-Methylenetetrahydrofolate => 5-Methyltetrahydrofolate. 5-Methyltetrahydrofolate + NADP+ <=> 5,10-Methylenetetrahydrofolate + NADPH + H+ (R01224, EC 1.5.1.53). Catalysed by methylenetetrahydrofolate reductase (NADPH): 122401806.
  5,10-Methylenetetrahydrofolate <=> Dihydrofolate. dUMP + 5,10-Methylenetetrahydrofolate <=> Dihydrofolate + dTMP (R02101, EC 2.1.1.45). Catalysed by thymidylate synthase: Ts (122402322).
  Dihydrofolate <=> Tetrahydrofolate. Tetrahydrofolate + NAD+ <=> Dihydrofolate + NADH + H+ (R00936, EC 1.5.1.3). Catalysed by dihydrofolate reductase: Dhfr (122403369).
  Dihydrofolate <=> Tetrahydrofolate. Tetrahydrofolate + NADP+ <=> Dihydrofolate + NADPH + H+ (R00939, EC 1.5.1.3). Catalysed by dihydrofolate reductase: Dhfr.
  5,10-Methenyltetrahydrofolate => Folinic acid. Folinic acid <=> 5,10-Methenyltetrahydrofolate + H2O (R02300, EC 2.1.2.10). Catalysed by glycine cleavage system T protein (aminomethyltransferase): 122399400.
  Folinic acid => 5,10-Methenyltetrahydrofolate. ATP + Folinic acid + H+ <=> ADP + Orthophosphate + 5,10-Methenyltetrahydrofolate (R02301, EC 6.3.3.2). Catalysed by 5-formyltetrahydrofolate cyclo-ligase: Mthfs (122404503).
  5,10-Methenyltetrahydrofolate => Tetrahydrofolate. 5'-Phosphoribosylglycinamide + 5,10-Methenyltetrahydrofolate + H2O <=> 5'-Phosphoribosyl-N-formylglycinamide + Tetrahydrofolate (R04326, EC 2.1.2.2). Catalysed by phosphoribosylamine--glycine ligase / phosphoribosylglycinamide formyltransferase / phosphoribosylformylglycinamidine cyclo-ligase: Gart (122400933).
  10-Formyltetrahydrofolate => Tetrahydrofolate. 10-Formyltetrahydrofolate + NADP+ + H2O <=> Tetrahydrofolate + CO2 + NADPH + H+ (R00941, EC 1.5.1.6). Catalysed by formyltetrahydrofolate dehydrogenase: 122404444.
  10-Formyltetrahydrofolate => Tetrahydrofolate. L-Methionyl-tRNA + 10-Formyltetrahydrofolate <=> Tetrahydrofolate + N-Formylmethionyl-tRNA (R03940, EC 2.1.2.9). Catalysed by methionyl-tRNA formyltransferase: 122396789.
  10-Formyltetrahydrofolate <=> Tetrahydrofolate. 10-Formyltetrahydrofolate + 5'-Phosphoribosylglycinamide <=> Tetrahydrofolate + 5'-Phosphoribosyl-N-formylglycinamide (R04325, EC 2.1.2.2). Catalysed by phosphoribosylamine--glycine ligase / phosphoribosylglycinamide formyltransferase / phosphoribosylformylglycinamidine cyclo-ligase: Gart.
  10-Formyltetrahydrofolate <=> Tetrahydrofolate. 10-Formyltetrahydrofolate + 1-(5'-Phosphoribosyl)-5-amino-4-imidazolecarboxamide <=> Tetrahydrofolate + 1-(5'-Phosphoribosyl)-5-formamido-4-imidazolecarboxamide (R04560, EC 2.1.2.3). Catalysed by phosphoribosylaminoimidazolecarboxamide formyltransferase / IMP cyclohydrolase: 122396681.
  Folate => Tetrahydrofolate. Tetrahydrofolate + 2 NAD+ <=> Folate + 2 NADH + 2 H+ (R00937, EC 1.5.1.3). Catalysed by dihydrofolate reductase: Dhfr.
  Folate => Tetrahydrofolate. Tetrahydrofolate + 2 NADP+ <=> Folate + 2 NADPH + 2 H+ (R00940, EC 1.5.1.3). Catalysed by dihydrofolate reductase: Dhfr.
  Folate <=> Dihydrofolate. Dihydrofolate + NAD+ <=> Folate + NADH + H+ (R02235, EC 1.5.1.3). Catalysed by dihydrofolate reductase: Dhfr.
  Folate <=> Dihydrofolate. Dihydrofolate + NADP+ <=> Folate + NADPH + H+ (R02236, EC 1.5.1.3). Catalysed by dihydrofolate reductase: Dhfr.

Compounds on the reference map, across all species
Tetrahydrofolate; 5,10-Methylenetetrahydrofolate; 10-Formyltetrahydrofolate; Dihydrofolate; 5-Methyltetrahydrofolate; 5,10-Methenyltetrahydrofolate; Folate; 5-Formiminotetrahydrofolate; Folinic acid

Modules complete in this genome
  Methionine degradation (M00035)
  C1-unit interconversion, eukaryotes (M00141)
  Cysteine biosynthesis, homocysteine + serine => cysteine (M00338)
  Glycine cleavage system (M00621)

Related pathways
  Folate biosynthesis
